Purine nucleoside salvage in Elstera cyanobacteriorum

Class: Purine metabolism. Proteins placed by automatic annotation (unreviewed entries).

Other members. Genes: CHR90_14725 (A0A255XMS2)
